Protein homeostasis > ubiquitin-proteasome system > ubiquitin-fold protein conjugation > RUB/NEDD8 conjugation (neddylation) > RUB conjugation E2 protein (RCE1)
Panicum hallii, MapMan bin assignment (PLAZA 5.0)

Identifier: 19.2.2.3.3
Parent bin: Protein homeostasis > ubiquitin-proteasome system > ubiquitin-fold protein conjugation > RUB/NEDD8 conjugation (neddylation)

Genes assigned to this bin (2):
- Pahal.6G173900
- Pahal.2G146900
